One subsystem of AGORA2 Lachnospiraceae nov ERR1204061, a genome-scale metabolic model of Lachnospiraceae nov ERR1204061, version 2.01: 131 reactions and 13 genes (part 1 of 2).
Reactions are grouped by the subsystem they have in other AGORA2 strains.

1. 14-methyl-hexa-decanoyl-ACP[acyl-carrier-protein] transferase, EC 2.3.1.180
   14-methyl-hexa-decanoyl-ACP + CoA <-> acyl carrier protein + fa12coa,Anteiso-C17:0 CoA Anteisoheptadecanoyl-CoA  (cytoplasm)
   Genes: ERR1204061.contigs.RAST.CDS.1300
   MetaNetX MNXR53361

2. 2-methylbutanoyl-CoA[acyl-carrier-protein] transferase, EC 2.3.1.180
   2-methylbutanoyl-CoA(4-) + acyl carrier protein <-> 2-methylbutanoyl-ACP,2-methylbutyryl-ACP + CoA  (cytoplasm)
   Genes: ERR1204061.contigs.RAST.CDS.1300
   MetaNetX MNXR53357

3. 12-methyl-tetra-decanoyl-ACP[acyl-carrier-protein] transferase, EC 2.3.1.180
   12-methyl-tetra-decanoyl-ACP + CoA <-> acyl carrier protein + fa4coa,Anteiso-C15:0 CoA Anteisopentadecanoyl-CoA  (cytoplasm)
   Genes: ERR1204061.contigs.RAST.CDS.1300
   MetaNetX MNXR53360

4. 2-methylpropionyl-CoA[acyl-carrier-protein] transferase, EC 2.3.1.180
   acyl carrier protein + isobutyryl-CoA(4-) <-> 2-methylpropionyl-ACP,isobutyryl-ACP + CoA  (cytoplasm)
   Genes: ERR1204061.contigs.RAST.CDS.1300
   MetaNetX MNXR53359

5. 14-methyl-pentadecanoyl-ACP[acyl-carrier-protein] transferase, EC 2.3.1.180
   14-methyl-pentadecanoyl-ACP + CoA <-> acyl carrier protein + fa6coa,Iso-C16:0 CoA Isohexadecanoyl-CoA  (cytoplasm)
   Genes: ERR1204061.contigs.RAST.CDS.1300
   MetaNetX MNXR53365

6. 15-methyl-hexa-decanoyl-ACP[acyl-carrier-protein] transferase, EC 2.3.1.180
   15-methyl-hexa-decanoyl-ACP + CoA <-> acyl carrier protein + fa11coa, Iso-C17:0 CoA Isoheptadecanoyl-CoA  (cytoplasm)
   Genes: ERR1204061.contigs.RAST.CDS.1300
   MetaNetX MNXR53363

7. 13-methyl-tetra-decanoyl-ACP[acyl-carrier-protein] transferase, EC 2.3.1.180
   13-methyl-tetra-decanoyl-ACP + CoA <-> acyl carrier protein + fa3coa,Iso-C15:0 CoA Isopentadecanoyl-CoA  (cytoplasm)
   Genes: ERR1204061.contigs.RAST.CDS.1300
   MetaNetX MNXR53362

8. 12-methyl-tridecanoyl-ACP[acyl-carrier-protein] transferase, EC 2.3.1.180
   12-methyl-tridecanoyl-ACP + CoA <-> acyl carrier protein + fa1coa,Iso-C14:0 CoA Isotetradecanoyl-CoA  (cytoplasm)
   Genes: ERR1204061.contigs.RAST.CDS.1300
   MetaNetX MNXR53364

9. 3-methylbutanoyl-CoA[acyl-carrier-protein] transferase, EC 2.3.1.180
   acyl carrier protein + Isovaleryl-CoA <-> 3-methylbutanoyl-ACP,isovaleryl-ACP + CoA  (cytoplasm)
   Genes: ERR1204061.contigs.RAST.CDS.1300
   MetaNetX MNXR53358

10. hexadecanoyl-ACP[acyl-carrier-protein] transferase, EC 2.3.1.180
   CoA + Palmitoyl-ACP (n-C16:0ACP) <-> acyl carrier protein + Palmitoyl-CoA (n-C16:0CoA)  (cytoplasm)
   Genes: ERR1204061.contigs.RAST.CDS.1300
   MetaNetX MNXR78083

11. stearyl-ACP[acyl-carrier-protein] transferase, EC 2.3.1.180
   CoA + Octadecanoyl-ACP (n-C18:0ACP) <-> acyl carrier protein + Stearoyl-CoA (n-C18:0CoA)  (cytoplasm)
   Genes: ERR1204061.contigs.RAST.CDS.1300
   MetaNetX MNXR53368

12. tetradecanoyl-ACP[acyl-carrier-protein] transferase, EC 2.3.1.180
   CoA + Myristoyl-ACP (n-C14:0ACP) <-> acyl carrier protein + Tetradecanoyl-CoA (n-C14:0CoA)  (cytoplasm)
   Genes: ERR1204061.contigs.RAST.CDS.1300
   MetaNetX MNXR53366

13. myristoyl-1-acylglycerol-3-phosphate O-acyltransferase, EC 2.3.1.51
   1-tetradecanoyl-sn-glycerol 3-phosphate + Tetradecanoyl-CoA (n-C14:0CoA) -> CoA + 1,2-ditetradecanoyl-sn-glycerol 3-phosphate  (cytoplasm)
   Genes: ERR1204061.contigs.RAST.CDS.1871 or ERR1204061.contigs.RAST.CDS.2770
   MetaNetX MNXR94333

14. CDP-diacylglycerol synthetase (n-C14:0), EC 2.7.7.41
   CTP + H+ + 1,2-ditetradecanoyl-sn-glycerol 3-phosphate -> CDP-1,2-ditetradecanoylglycerol + Diphosphate  (cytoplasm)
   Genes: ERR1204061.contigs.RAST.CDS.2385
   MetaNetX MNXR82152

15. Phosphatidylglycerol synthase (n-C14:0), EC 2.7.8.5
   CDP-1,2-ditetradecanoylglycerol + Glycerol 3-phosphate -> CMP + H+ + Phosphatidylglycerophosphate (ditetradecanoyl, n-C14:0)  (cytoplasm)
   Genes: ERR1204061.contigs.RAST.CDS.3097
   MetaNetX MNXR69693

16. stearoyl-1-acylglycerol-3-phosphate O-acyltransferase, EC 2.3.1.51
   1-octadecanoyl-sn-glycerol 3-phosphate + Stearoyl-CoA (n-C18:0CoA) -> CoA + 1,2-dioctadecanoyl-sn-glycerol 3-phosphate  (cytoplasm)
   Genes: ERR1204061.contigs.RAST.CDS.1871 or ERR1204061.contigs.RAST.CDS.2770
   MetaNetX MNXR94334

17. CDP-diacylglycerol synthetase (n-C18:0), EC 2.7.7.41
   CTP + H+ + 1,2-dioctadecanoyl-sn-glycerol 3-phosphate -> CDP-1,2-dioctadecanoylglycerol + Diphosphate  (cytoplasm)
   Genes: ERR1204061.contigs.RAST.CDS.2385
   MetaNetX MNXR82154

18. Phosphatidylglycerol synthase (n-C18:0), EC 2.7.8.5
   CDP-1,2-dioctadecanoylglycerol + Glycerol 3-phosphate -> CMP + H+ + Phosphatidylglycerophosphate (dioctadecanoyl, n-C18:0)  (cytoplasm)
   Genes: ERR1204061.contigs.RAST.CDS.3097
   MetaNetX MNXR69698

19. phosphatidylglycerol phosphate phosphatase (n-C18:0), EC 3.1.3.27
   H2O + Phosphatidylglycerophosphate (dioctadecanoyl, n-C18:0) -> Phosphatidylglycerol (dioctadecanoyl, n-C18:0) + phosphate  (cytoplasm)
   MetaNetX MNXR69686

20. stearoyl-cardiolipin synthase, EC 2.7.8.-
   2 Phosphatidylglycerol (dioctadecanoyl, n-C18:0) <-> cardiolipin (tetraoctadecanoyl, n-C18:0) + Glycerol  (cytoplasm)
   Genes: ERR1204061.contigs.RAST.CDS.149 or ERR1204061.contigs.RAST.CDS.2096
   MetaNetX MNXR80555

21. myristoyl-cardiolipin synthase, EC 2.7.8.-
   2 Phosphatidylglycerol (ditetradecanoyl, n-C14:0) <-> cardiolipin (tetratetradecanoyl, n-C14:0) + Glycerol  (cytoplasm)
   Genes: ERR1204061.contigs.RAST.CDS.149 or ERR1204061.contigs.RAST.CDS.2096
   MetaNetX MNXR94338

22. palmitoyl-cardiolipin synthase, EC 2.7.8.-
   2 Phosphatidylglycerol (dihexadecanoyl, n-C16:0) <-> cardiolipin (tetrahexadecanoyl, n-C16:0) + Glycerol  (cytoplasm)
   Genes: ERR1204061.contigs.RAST.CDS.2096 or ERR1204061.contigs.RAST.CDS.149
   MetaNetX MNXR80553

23. anteisopentadecanoyl-cardiolipin synthase, EC 2.7.8.-
   2 Phosphatidylglycerol (12-methyl-tetradecanoyl, anteiso-C15) <-> cardiolipin (12-methyl-tetradecanoyl, anteiso-C15) + Glycerol  (cytoplasm)
   Genes: ERR1204061.contigs.RAST.CDS.149 or ERR1204061.contigs.RAST.CDS.2096
   MetaNetX MNXR80560

24. anteisoheptadecanoyl-cardiolipin synthase, EC 2.7.8.-
   2 Phosphatidylglycerol (14-methyl-hexadecanoyl, anteiso-C17) <-> cardiolipin (14-methyl-hexadecanoyl, anteiso-C17) + Glycerol  (cytoplasm)
   Genes: ERR1204061.contigs.RAST.CDS.2096 or ERR1204061.contigs.RAST.CDS.149
   MetaNetX MNXR80557

25. isotetradecanoyl-cardiolipin synthase, EC 2.7.8.-
   2 Phosphatidylglycerol (12-methyltridecanoyl, iso-C14) <-> cardiolipin (12-methyl-tridecanoyl, iso-C14) + Glycerol  (cytoplasm)
   Genes: ERR1204061.contigs.RAST.CDS.2096 or ERR1204061.contigs.RAST.CDS.149
   MetaNetX MNXR80558

26. isopentadecanoyl-cardiolipin synthase, EC 2.7.8.-
   2 Phosphatidylglycerol (13-methyltetradecanoyl, iso-C15) <-> cardiolipin (13-methyl-tetradecanoyl, iso-C15) + Glycerol  (cytoplasm)
   Genes: ERR1204061.contigs.RAST.CDS.149 or ERR1204061.contigs.RAST.CDS.2096
   MetaNetX MNXR80559

27. isohexadecanoyl-cardiolipin synthase, EC 2.7.8.-
   2 Phosphatidylglycerol (14-methylpentadecanoyl, iso-C16) <-> cardiolipin (14-methyl-pentadecanoyl, iso-C16) + Glycerol  (cytoplasm)
   Genes: ERR1204061.contigs.RAST.CDS.2096 or ERR1204061.contigs.RAST.CDS.149
   MetaNetX MNXR80561

28. isoheptadecanoyl-cardiolipin synthase, EC 2.7.8.-
   2 Phosphatidylglycerol (15-methyl-hexadecanoyl, iso-C17) <-> cardiolipin (15-methyl-hexadecanoyl, iso-C17) + Glycerol  (cytoplasm)
   Genes: ERR1204061.contigs.RAST.CDS.149 or ERR1204061.contigs.RAST.CDS.2096
   MetaNetX MNXR80556

29. Glycerol Kinase, EC 2.7.1.30
   ATP + Glycerol -> ADP + Glycerol 3-phosphate + H+  (cytoplasm)
   Genes: ERR1204061.contigs.RAST.CDS.2237
   Rhea 21647; KEGG R00847; MetaNetX MNXR100348

30. glycerol-3-phosphate acyltransferase (C12:0), EC 2.3.1.15
   Dodecanoyl-ACP (n-C12:0ACP) + Glycerol 3-phosphate -> 1-acyl-sn-glycerol 3-phosphate(2-) + acyl carrier protein  (cytoplasm)
   Genes: ERR1204061.contigs.RAST.CDS.2033 and ERR1204061.contigs.RAST.CDS.3079
   MetaNetX MNXR55513

31. 1-tetradecanoyl-sn-glycerol 3-phosphate O-acyltransferase (n-C12:0), EC 2.3.1.51
   1-acyl-sn-glycerol 3-phosphate(2-) + Dodecanoyl-ACP (n-C12:0ACP) -> acyl carrier protein + 1,2-didodecanoyl-sn-glycerol 3-phosphate  (cytoplasm)
   Genes: ERR1204061.contigs.RAST.CDS.2770 or ERR1204061.contigs.RAST.CDS.1871
   MetaNetX MNXR68311

32. CDP-diacylglycerol synthetase (n-C12:0), EC 2.7.7.41
   CTP + H+ + 1,2-didodecanoyl-sn-glycerol 3-phosphate -> CDP-1,2-didodecanoylglycerol + Diphosphate  (cytoplasm)
   Genes: ERR1204061.contigs.RAST.CDS.2385
   MetaNetX MNXR68647

33. Phosphatidylglycerol synthase (n-C12:0), EC 2.7.8.5
   CDP-1,2-didodecanoylglycerol + Glycerol 3-phosphate -> CMP + H+ + Phosphatidylglycerophosphate (didodecanoyl, n-C12:0)  (cytoplasm)
   Genes: ERR1204061.contigs.RAST.CDS.3097
   MetaNetX MNXR69692

34. Lysophospholipase L1 (2-acylglycerophosphotidate, n-C12:0), EC 3.1.1.5
   1-acyl-sn-glycerol 3-phosphate(2-) + H2O -> laurate + Glycerol 3-phosphate + H+  (cytoplasm)
   Genes: ERR1204061.contigs.RAST.CDS.1893 or ERR1204061.contigs.RAST.CDS.2474
   MetaNetX MNXR3269

35. glycerol-3-phosphate acyltransferase (C14:0), EC 2.3.1.15
   Glycerol 3-phosphate + Myristoyl-ACP (n-C14:0ACP) -> 1-tetradecanoyl-sn-glycerol 3-phosphate + acyl carrier protein  (cytoplasm)
   Genes: ERR1204061.contigs.RAST.CDS.2033 and ERR1204061.contigs.RAST.CDS.3079
   MetaNetX MNXR69065

36. 1-tetradecanoyl-sn-glycerol 3-phosphate O-acyltransferase (n-C14:0), EC 2.3.1.51
   1-tetradecanoyl-sn-glycerol 3-phosphate + Myristoyl-ACP (n-C14:0ACP) -> acyl carrier protein + 1,2-ditetradecanoyl-sn-glycerol 3-phosphate  (cytoplasm)
   Genes: ERR1204061.contigs.RAST.CDS.1871 or ERR1204061.contigs.RAST.CDS.2770
   MetaNetX MNXR81582

37. Lysophospholipase L1 (2-acylglycerophosphotidate, n-C14:0), EC 3.1.1.5
   1-tetradecanoyl-sn-glycerol 3-phosphate + H2O -> Glycerol 3-phosphate + H+ + tetradecanoate (n-C14:0)  (cytoplasm)
   Genes: ERR1204061.contigs.RAST.CDS.2474 or ERR1204061.contigs.RAST.CDS.1893
   MetaNetX MNXR3270

38. glycerol-3-phosphate acyltransferase (C14:1), EC 2.3.1.15
   Glycerol 3-phosphate + cis-tetradec-7-enoyl-[acyl-carrier protein] (n-C14:1) -> 1-tetradec-7-enoyl-sn-glycerol 3-phosphate + acyl carrier protein  (cytoplasm)
   Genes: ERR1204061.contigs.RAST.CDS.2033 and ERR1204061.contigs.RAST.CDS.3079
   MetaNetX MNXR69066

39. 1-tetradec-7-enoyl-sn-glycerol 3-phosphate O-acyltransferase (n-C14:1), EC 2.3.1.51
   1-tetradec-7-enoyl-sn-glycerol 3-phosphate + cis-tetradec-7-enoyl-[acyl-carrier protein] (n-C14:1) -> acyl carrier protein + 1,2-ditetradec-7-enoyl-sn-glycerol 3-phosphate  (cytoplasm)
   Genes: ERR1204061.contigs.RAST.CDS.2770 or ERR1204061.contigs.RAST.CDS.1871
   MetaNetX MNXR68313

40. CDP-diacylglycerol synthetase (n-C14:1), EC 2.7.7.41
   CTP + H+ + 1,2-ditetradec-7-enoyl-sn-glycerol 3-phosphate -> CDP-1,2-ditetradec-7-enoylglycerol + Diphosphate  (cytoplasm)
   Genes: ERR1204061.contigs.RAST.CDS.2385
   MetaNetX MNXR68649

41. Phosphatidylglycerol synthase (n-C14:1), EC 2.7.8.5
   CDP-1,2-ditetradec-7-enoylglycerol + Glycerol 3-phosphate -> CMP + H+ + Phosphatidylglycerophosphate (ditetradec-7-enoyl, n-C14:1)  (cytoplasm)
   Genes: ERR1204061.contigs.RAST.CDS.3097
   MetaNetX MNXR69694

42. Lysophospholipase L1 (2-acylglycerophosphotidate, n-C14:1), EC 3.1.1.5
   1-tetradec-7-enoyl-sn-glycerol 3-phosphate + H2O -> Glycerol 3-phosphate + H+ + tetradecenoate (n-C14:1)  (cytoplasm)
   Genes: ERR1204061.contigs.RAST.CDS.2474 or ERR1204061.contigs.RAST.CDS.1893
   MetaNetX MNXR69333

43. glycerol-3-phosphate acyltransferase (C16:0), EC 2.3.1.15
   Glycerol 3-phosphate + Palmitoyl-ACP (n-C16:0ACP) -> 1-hexadecanoyl-sn-glycerol 3-phosphate + acyl carrier protein  (cytoplasm)
   Genes: ERR1204061.contigs.RAST.CDS.3079 and ERR1204061.contigs.RAST.CDS.2033
   MetaNetX MNXR69067

44. palmitoyl-1-acylglycerol-3-phosphate O-acyltransferase, EC 2.3.1.51
   1-hexadecanoyl-sn-glycerol 3-phosphate + Palmitoyl-CoA (n-C16:0CoA) -> CoA + 1,2-dihexadecanoyl-sn-glycerol 3-phosphate  (cytoplasm)
   Genes: ERR1204061.contigs.RAST.CDS.2770 or ERR1204061.contigs.RAST.CDS.1871
   MetaNetX MNXR94332

45. CDP-diacylglycerol synthetase (n-C16:0), EC 2.7.7.41
   CTP + H+ + 1,2-dihexadecanoyl-sn-glycerol 3-phosphate -> CDP-1,2-dihexadecanoylglycerol + Diphosphate  (cytoplasm)
   Genes: ERR1204061.contigs.RAST.CDS.2385
   MetaNetX MNXR82153

46. Phosphatidylglycerol synthase (n-C16:0), EC 2.7.8.5
   CDP-1,2-dihexadecanoylglycerol + Glycerol 3-phosphate -> CMP + H+ + Phosphatidylglycerophosphate (dihexadecanoyl, n-C16:0)  (cytoplasm)
   Genes: ERR1204061.contigs.RAST.CDS.3097
   MetaNetX MNXR69695

47. 1-hexadecanoyl-sn-glycerol 3-phosphate O-acyltransferase (n-C16:0), EC 2.3.1.51
   1-hexadecanoyl-sn-glycerol 3-phosphate + Palmitoyl-ACP (n-C16:0ACP) -> acyl carrier protein + 1,2-dihexadecanoyl-sn-glycerol 3-phosphate  (cytoplasm)
   Genes: ERR1204061.contigs.RAST.CDS.2770 or ERR1204061.contigs.RAST.CDS.1871
   MetaNetX MNXR81583

48. Lysophospholipase L1 (2-acylglycerophosphotidate, n-C16:0), EC 3.1.1.5
   1-hexadecanoyl-sn-glycerol 3-phosphate + H2O -> Glycerol 3-phosphate + H+ + Hexadecanoate (n-C16:0)  (cytoplasm)
   Genes: ERR1204061.contigs.RAST.CDS.2474 or ERR1204061.contigs.RAST.CDS.1893
   MetaNetX MNXR69334

49. glycerol-3-phosphate acyltransferase (C16:1), EC 2.3.1.15
   Glycerol 3-phosphate + cis-hexadec-9-enoyl-[acyl-carrier protein] (n-C16:1) -> 1-hexadec-9-enoyl-sn-glycerol 3-phosphate + acyl carrier protein  (cytoplasm)
   Genes: ERR1204061.contigs.RAST.CDS.2033 and ERR1204061.contigs.RAST.CDS.3079
   MetaNetX MNXR82925

50. 1-hexadec-7-enoyl-sn-glycerol 3-phosphate O-acyltransferase (n-C16:1), EC 2.3.1.51
   1-hexadec-9-enoyl-sn-glycerol 3-phosphate + cis-hexadec-9-enoyl-[acyl-carrier protein] (n-C16:1) -> acyl carrier protein + 1,2-dihexadec-9-enoyl-sn-glycerol 3-phosphate  (cytoplasm)
   Genes: ERR1204061.contigs.RAST.CDS.1871 or ERR1204061.contigs.RAST.CDS.2770
   MetaNetX MNXR81585

51. CDP-diacylglycerol synthetase (n-C16:1), EC 2.7.7.41
   CTP + H+ + 1,2-dihexadec-9-enoyl-sn-glycerol 3-phosphate -> CDP-1,2-dihexadec-9-enoylglycerol + Diphosphate  (cytoplasm)
   Genes: ERR1204061.contigs.RAST.CDS.2385
   MetaNetX MNXR68652

52. Phosphatidylglycerol synthase (n-C16:1), EC 2.7.8.5
   CDP-1,2-dihexadec-9-enoylglycerol + Glycerol 3-phosphate -> CMP + H+ + Phosphatidylglycerophosphate (dihexadec-9-enoyl, n-C16:1)  (cytoplasm)
   Genes: ERR1204061.contigs.RAST.CDS.3097
   MetaNetX MNXR69697

53. Lysophospholipase L1 (2-acylglycerophosphotidate, n-C16:1), EC 3.1.1.5
   1-hexadec-9-enoyl-sn-glycerol 3-phosphate + H2O -> Glycerol 3-phosphate + H+ + Hexadecenoate (n-C16:1)  (cytoplasm)
   Genes: ERR1204061.contigs.RAST.CDS.2474 or ERR1204061.contigs.RAST.CDS.1893
   MetaNetX MNXR80380

54. glycerol-3-phosphate acyltransferase (C18:0), EC 2.3.1.15
   Glycerol 3-phosphate + Octadecanoyl-ACP (n-C18:0ACP) -> 1-octadecanoyl-sn-glycerol 3-phosphate + acyl carrier protein  (cytoplasm)
   Genes: ERR1204061.contigs.RAST.CDS.2033 and ERR1204061.contigs.RAST.CDS.3079
   MetaNetX MNXR82926

55. 1-octadecanoyl-sn-glycerol 3-phosphate O-acyltransferase (n-C18:0), EC 2.3.1.51
   1-octadecanoyl-sn-glycerol 3-phosphate + Octadecanoyl-ACP (n-C18:0ACP) -> acyl carrier protein + 1,2-dioctadecanoyl-sn-glycerol 3-phosphate  (cytoplasm)
   Genes: ERR1204061.contigs.RAST.CDS.2770 or ERR1204061.contigs.RAST.CDS.1871
   MetaNetX MNXR81586

56. Lysophospholipase L1 (2-acylglycerophosphotidate, n-C18:0), EC 3.1.1.5
   1-octadecanoyl-sn-glycerol 3-phosphate + H2O -> Glycerol 3-phosphate + H+ + octadecanoate (n-C18:0)  (cytoplasm)
   Genes: ERR1204061.contigs.RAST.CDS.2474 or ERR1204061.contigs.RAST.CDS.1893
   MetaNetX MNXR69336

57. glycerol-3-phosphate acyltransferase (C18:1), EC 2.3.1.15
   Glycerol 3-phosphate + cis-octadec-11-enoyl-[acyl-carrier protein] (n-C18:1) -> 1-octadec-11-enoyl-sn-glycerol 3-phosphate + acyl carrier protein  (cytoplasm)
   Genes: ERR1204061.contigs.RAST.CDS.2033 and ERR1204061.contigs.RAST.CDS.3079
   MetaNetX MNXR82928

58. 1-octadec-7-enoyl-sn-glycerol 3-phosphate O-acyltransferase (n-C18:1), EC 2.3.1.51
   1-octadec-11-enoyl-sn-glycerol 3-phosphate + cis-octadec-11-enoyl-[acyl-carrier protein] (n-C18:1) -> acyl carrier protein + 1,2-dioctadec-11-enoyl-sn-glycerol 3-phosphate  (cytoplasm)
   Genes: ERR1204061.contigs.RAST.CDS.1871 or ERR1204061.contigs.RAST.CDS.2770
   MetaNetX MNXR81588

59. CDP-diacylglycerol synthetase (n-C18:1), EC 2.7.7.41
   CTP + H+ + 1,2-dioctadec-11-enoyl-sn-glycerol 3-phosphate -> CDP-1,2-dioctadec-11-enoylglycerol + Diphosphate  (cytoplasm)
   Genes: ERR1204061.contigs.RAST.CDS.2385
   MetaNetX MNXR68654

60. Phosphatidylglycerol synthase (n-C18:1), EC 2.7.8.5
   CDP-1,2-dioctadec-11-enoylglycerol + Glycerol 3-phosphate -> CMP + H+ + Phosphatidylglycerophosphate (dioctadec-11-enoyl, n-C18:1)  (cytoplasm)
   Genes: ERR1204061.contigs.RAST.CDS.3097
   MetaNetX MNXR69699

61. Lysophospholipase L1 (2-acylglycerophosphotidate, n-C18:1), EC 3.1.1.5
   1-octadec-11-enoyl-sn-glycerol 3-phosphate + H2O -> Glycerol 3-phosphate + H+ + octadecenoate (n-C18:1)  (cytoplasm)
   Genes: ERR1204061.contigs.RAST.CDS.2474 or ERR1204061.contigs.RAST.CDS.1893
   MetaNetX MNXR69337

62. anteisopentadecanoyl-glycerol-3-phosphate O-acyltransferase, EC 2.3.1.15
   fa4coa,Anteiso-C15:0 CoA Anteisopentadecanoyl-CoA + Glycerol 3-phosphate + H+ -> 1-anteisopentadecanoyl-sn-glycerol 3-phosphate (12-methyl-tetradecanoyl, anteiso-C15) + CoA  (cytoplasm)
   Genes: ERR1204061.contigs.RAST.CDS.3079 and ERR1204061.contigs.RAST.CDS.2033
   MetaNetX MNXR28666

63. anteisopentadecanoyl-1-acylglycerol-3-phosphate O-acyltransferase, EC 2.3.1.51
   1-anteisopentadecanoyl-sn-glycerol 3-phosphate (12-methyl-tetradecanoyl, anteiso-C15) + fa4coa,Anteiso-C15:0 CoA Anteisopentadecanoyl-CoA -> CoA + H+ + 1,2-dianteisopentadecanoyl-sn-glycerol 3-phosphate (12-methyl-tetradecanoyl, anteiso-C15)  (cytoplasm)
   Genes: ERR1204061.contigs.RAST.CDS.2770 or ERR1204061.contigs.RAST.CDS.1871
   MetaNetX MNXR28675

64. anteisopentadecanoyl-phosphatidate cytidylyltransferase, EC 2.7.7.41
   CTP + H+ + 1,2-dianteisopentadecanoyl-sn-glycerol 3-phosphate (12-methyl-tetradecanoyl, anteiso-C15) -> CDP-1,2-dianteisopentadecanoylglycerol (12-methyl-tetradecanoyl, anteiso-C15) + Diphosphate  (cytoplasm)
   Genes: ERR1204061.contigs.RAST.CDS.2385
   MetaNetX MNXR80505

65. anteisopentadecanoyl-CDPdiacylglycerolsn-glycerol-3-phosphate 3-phosphatidyltransferase, EC 2.7.8.5
   CDP-1,2-dianteisopentadecanoylglycerol (12-methyl-tetradecanoyl, anteiso-C15) + Glycerol 3-phosphate -> CMP + H+ + Phosphatidylglycerophosphate (12-methyl-tetradecanoyl, anteiso-C15)  (cytoplasm)
   Genes: ERR1204061.contigs.RAST.CDS.3097
   MetaNetX MNXR28720

66. anteisoheptadecanoyl-glycerol-3-phosphate O-acyltransferase, EC 2.3.1.15
   fa12coa,Anteiso-C17:0 CoA Anteisoheptadecanoyl-CoA + Glycerol 3-phosphate -> 1-anteisoheptadecanoyl-sn-glycerol 3-phosphate (14-methyl-hexadecanoyl, anteiso-C17) + CoA  (cytoplasm)
   Genes: ERR1204061.contigs.RAST.CDS.3079 and ERR1204061.contigs.RAST.CDS.2033
   MetaNetX MNXR28663

67. anteisoheptadecanoyl-1-acylglycerol-3-phosphate O-acyltransferase, EC 2.3.1.51
   1-anteisoheptadecanoyl-sn-glycerol 3-phosphate (14-methyl-hexadecanoyl, anteiso-C17) + fa12coa,Anteiso-C17:0 CoA Anteisoheptadecanoyl-CoA -> CoA + 1,2-dianteisoheptadecanoyl-sn-glycerol 3-phosphate (14-methyl-hexadecanoyl, anteiso-C17)  (cytoplasm)
   Genes: ERR1204061.contigs.RAST.CDS.1871 or ERR1204061.contigs.RAST.CDS.2770
   MetaNetX MNXR28671

68. anteisoheptadecanoyl-phosphatidate cytidylyltransferase, EC 2.7.7.41
   CTP + H+ + 1,2-dianteisoheptadecanoyl-sn-glycerol 3-phosphate (14-methyl-hexadecanoyl, anteiso-C17) -> CDP-1,2-dianteisoheptadecanoylglycerol (14-methyl-hexadecanoyl, anteiso-C17) + Diphosphate  (cytoplasm)
   Genes: ERR1204061.contigs.RAST.CDS.2385
   MetaNetX MNXR80502

Subsystem: Glycerophospholipid metabolism